Glycerophospholipid metabolism in Anaerocolumna sedimenticola

Class: Membrane lipid metabolism. Proteins placed by automatic annotation (unreviewed entries).

Member: glycerol-3-phosphate dehydrogenase [NAD(P)(+)] (EC 1.1.1.94); glycerol-3-phosphate dehydrogenase (NAD(+)) (EC 1.1.1.8). Genes: gpsA (Ana3638_16750, A0A6P1TPU5)
  sn-glycerol 3-phosphate + NAD(+) = dihydroxyacetone phosphate + NADH + H(+) [RHEA:11092]
  sn-glycerol 3-phosphate + NADP(+) = dihydroxyacetone phosphate + NADPH + H(+) [RHEA:11096]
